# Aminoacyl-tRNA biosynthesis - Psychromonas sp. CNPT3
KEGG pathway psy00970
Organism: Psychromonas sp. CNPT3 (Prokaryotes > Bacteria > other Gammaproteobacteria > Psychromonas)
Genes are placed on KEGG's reference pathway by orthology. The organism may not use every step.
Class: Genetic Information Processing > Translation

## Reactions
  L-Tyrosine => L-Tyrosyl-tRNA(Tyr). ATP + L-Tyrosine + tRNA(Tyr) <=> AMP + Diphosphate + L-Tyrosyl-tRNA(Tyr) (R02918, EC 6.1.1.1). Catalysed by tyrosyl-tRNA synthetase: PCNPT3_08835.
  L-Alanine => L-Alanyl-tRNA. ATP + L-Alanine + tRNA(Ala) <=> AMP + Diphosphate + L-Alanyl-tRNA (R03038, EC 6.1.1.7). Catalysed by alanyl-tRNA synthetase: PCNPT3_11805.
  L-Arginine => L-Arginyl-tRNA(Arg). ATP + L-Arginine + tRNA(Arg) <=> AMP + Diphosphate + L-Arginyl-tRNA(Arg) (R03646, EC 6.1.1.19). Catalysed by arginyl-tRNA synthetase: argS (PCNPT3_00300).
  L-Asparagine => L-Asparaginyl-tRNA(Asn). ATP + L-Asparagine + tRNA(Asn) <=> AMP + Diphosphate + L-Asparaginyl-tRNA(Asn) (R03648, EC 6.1.1.22). Catalysed by asparaginyl-tRNA synthetase: asnC (PCNPT3_06020).
  L-Cysteine => L-Cysteinyl-tRNA(Cys). ATP + L-Cysteine + tRNA(Cys) <=> AMP + Diphosphate + L-Cysteinyl-tRNA(Cys) (R03650, EC 6.1.1.16). Catalysed by cysteinyl-tRNA synthetase: PCNPT3_06545.
  L-Glutamine => Glutaminyl-tRNA. ATP + L-Glutamine + tRNA(Gln) <=> AMP + Diphosphate + Glutaminyl-tRNA (R03652, EC 6.1.1.18). Catalysed by glutaminyl-tRNA synthetase: PCNPT3_11135.
  Glycine => Glycyl-tRNA(Gly). ATP + Glycine + tRNA(Gly) <=> AMP + Diphosphate + Glycyl-tRNA(Gly) (R03654, EC 6.1.1.14). Catalysed by glycyl-tRNA synthetase alpha chain: glyQ (PCNPT3_00040); glycyl-tRNA synthetase beta chain: PCNPT3_00035.
  L-Histidine => L-Histidyl-tRNA(His). ATP + L-Histidine + tRNA(His) <=> AMP + Diphosphate + L-Histidyl-tRNA(His) (R03655, EC 6.1.1.21). Catalysed by histidyl-tRNA synthetase: PCNPT3_03610.
  L-Isoleucine => L-Isoleucyl-tRNA(Ile). ATP + L-Isoleucine + tRNA(Ile) <=> AMP + Diphosphate + L-Isoleucyl-tRNA(Ile) (R03656, EC 6.1.1.5). Catalysed by isoleucyl-tRNA synthetase: PCNPT3_02060.
  L-Leucine => L-Leucyl-tRNA. ATP + L-Leucine + tRNA(Leu) <=> AMP + Diphosphate + L-Leucyl-tRNA (R03657, EC 6.1.1.4). Catalysed by leucyl-tRNA synthetase: PCNPT3_03740.
  L-Lysine => L-Lysyl-tRNA. ATP + L-Lysine + tRNA(Lys) <=> AMP + Diphosphate + L-Lysyl-tRNA (R03658, EC 6.1.1.6). Catalysed by lysyl-tRNA synthetase, class II: PCNPT3_11920.
  L-Methionine => L-Methionyl-tRNA. ATP + L-Methionine + tRNA(Met) <=> AMP + Diphosphate + L-Methionyl-tRNA (R03659, EC 6.1.1.10). Catalysed by methionyl-tRNA synthetase: PCNPT3_04880.
  L-Methionyl-tRNA + 10-Formyltetrahydrofolate <=> Tetrahydrofolate + N-Formylmethionyl-tRNA (R03940, EC 2.1.2.9). Catalysed by methionyl-tRNA formyltransferase: PCNPT3_00690.
  L-Phenylalanine => L-Phenylalanyl-tRNA(Phe). ATP + L-Phenylalanine + tRNA(Phe) <=> AMP + Diphosphate + L-Phenylalanyl-tRNA(Phe) (R03660, EC 6.1.1.20). Catalysed by phenylalanyl-tRNA synthetase alpha chain: PCNPT3_04365; phenylalanyl-tRNA synthetase beta chain: PCNPT3_04370.
  L-Proline => L-Prolyl-tRNA(Pro). ATP + L-Proline + tRNA(Pro) <=> AMP + Diphosphate + L-Prolyl-tRNA(Pro) (R03661, EC 6.1.1.15). Catalysed by prolyl-tRNA synthetase: PCNPT3_02370.
  L-Serine => L-Seryl-tRNA(Ser). ATP + L-Serine + tRNA(Ser) <=> AMP + Diphosphate + L-Seryl-tRNA(Ser) (R03662, EC 6.1.1.11). Catalysed by seryl-tRNA synthetase: PCNPT3_05650.
  L-Threonine => L-Threonyl-tRNA(Thr). ATP + L-Threonine + tRNA(Thr) <=> AMP + Diphosphate + L-Threonyl-tRNA(Thr) (R03663, EC 6.1.1.3). Catalysed by threonyl-tRNA synthetase: PCNPT3_05155.
  L-Tryptophan => L-Tryptophanyl-tRNA(Trp). ATP + L-Tryptophan + tRNA(Trp) <=> AMP + Diphosphate + L-Tryptophanyl-tRNA(Trp) (R03664, EC 6.1.1.2). Catalysed by tryptophanyl-tRNA synthetase: PCNPT3_12675, PCNPT3_04915.
  L-Valine => L-Valyl-tRNA(Val). ATP + L-Valine + tRNA(Val) <=> AMP + Diphosphate + L-Valyl-tRNA(Val) (R03665, EC 6.1.1.9). Catalysed by valyl-tRNA synthetase: PCNPT3_02680.
  L-Aspartate => L-Aspartyl-tRNA(Asp). tRNA(Asp) + L-Aspartate + ATP <=> L-Aspartyl-tRNA(Asp) + Diphosphate + AMP (R05577, EC 6.1.1.12). Catalysed by aspartyl-tRNA synthetase: PCNPT3_09445.
  L-Glutamate => L-Glutamyl-tRNA(Glu). tRNA(Glu) + L-Glutamate + ATP <=> L-Glutamyl-tRNA(Glu) + Diphosphate + AMP (R05578, EC 6.1.1.17). Catalysed by glutamyl-tRNA synthetase: PCNPT3_04510.
  L-Serine => L-Seryl-tRNA(Sec). ATP + L-Serine + tRNA(Sec) <=> AMP + Diphosphate + L-Seryl-tRNA(Sec) (R08218, EC 6.1.1.11). Catalysed by seryl-tRNA synthetase: PCNPT3_05650.
  L-Seryl-tRNA(Sec) => L-Selenocysteinyl-tRNA(Sec). L-Seryl-tRNA(Sec) + Selenophosphoric acid <=> L-Selenocysteinyl-tRNA(Sec) + Orthophosphate (R08219, EC 2.9.1.1). Catalysed by L-seryl-tRNA(Ser) seleniumtransferase: PCNPT3_12195.

## Other genes on the map
  PCNPT3_t12985: tRNA-Ala [K14218]
  PCNPT3_t12953: tRNA-Ala [K14218]
  PCNPT3_t13097: tRNA-Ala [K14218]
  PCNPT3_t13061: tRNA-Ala [K14218]
  PCNPT3_t13089: tRNA-Arg [K14219]
  PCNPT3_t13091: tRNA-Arg [K14219]
  PCNPT3_t13093: tRNA-Arg [K14219]
  PCNPT3_t12961: tRNA-Arg [K14219]
  PCNPT3_t12991: tRNA-Arg [K14219]
  PCNPT3_t13105: tRNA-Arg [K14219]
  PCNPT3_t13017: tRNA-Asn [K14220]
  PCNPT3_t13027: tRNA-Asn [K14220]
  PCNPT3_t13023: tRNA-Asn [K14220]
  PCNPT3_t13019: tRNA-Asn [K14220]
  PCNPT3_t13025: tRNA-Asn [K14220]
  PCNPT3_t13021: tRNA-Asn [K14220]
  PCNPT3_t13075: tRNA-Asp [K14221]
  PCNPT3_t13081: tRNA-Asp [K14221]
  PCNPT3_t13077: tRNA-Asp [K14221]
  PCNPT3_t13083: tRNA-Asp [K14221]
  PCNPT3_t13079: tRNA-Asp [K14221]
  PCNPT3_t12969: tRNA-Cys [K14222]
  PCNPT3_t13033: tRNA-Gln [K14223]
  PCNPT3_t13041: tRNA-Gln [K14223]
  PCNPT3_t13035: tRNA-Gln [K14223]
  PCNPT3_t12937: tRNA-Glu [K14224]
  PCNPT3_t12941: tRNA-Glu [K14224]
  PCNPT3_t13067: tRNA-Glu [K14224]
  PCNPT3_t12939: tRNA-Glu [K14224]
  PCNPT3_t13087: tRNA-Glu [K14224]
  PCNPT3_t12943: tRNA-Glu [K14224]
  PCNPT3_t12955: tRNA-Glu [K14224]
  PCNPT3_t12947: tRNA-Gly [K14225]
  PCNPT3_t12967: tRNA-Gly [K14225]
  PCNPT3_t12949: tRNA-Gly [K14225]
  PCNPT3_t13107: tRNA-Gly [K14225]
  PCNPT3_t12993: tRNA-His [K14226]
  PCNPT3_t13103: tRNA-His [K14226]
  PCNPT3_t12951: tRNA-Ile [K14227]
  PCNPT3_t13063: tRNA-Ile [K14227]
  PCNPT3_t13099: tRNA-Ile [K14227]
  PCNPT3_t12971: tRNA-Leu [K14228]
  PCNPT3_t13005: tRNA-Leu [K14228]
  PCNPT3_t13007: tRNA-Leu [K14228]
  PCNPT3_t13047: tRNA-Leu [K14228]
  PCNPT3_t12995: tRNA-Leu [K14228]
  PCNPT3_t13031: tRNA-Leu [K14228]
  PCNPT3_t13043: tRNA-Leu [K14228]
  PCNPT3_t13037: tRNA-Leu [K14228]
  PCNPT3_t12959: tRNA-Leu [K14228]
  PCNPT3_t13049: tRNA-Lys [K14229]
  PCNPT3_t13059: tRNA-Lys [K14229]
  PCNPT3_t13053: tRNA-Lys [K14229]
  PCNPT3_t13057: tRNA-Lys [K14229]
  PCNPT3_t13051: tRNA-Lys [K14229]
  PCNPT3_t13055: tRNA-Lys [K14229]
  PCNPT3_t12957: tRNA-Met [K14230]
  PCNPT3_t12983: tRNA-Met [K14230]
  PCNPT3_t13011: tRNA-Met [K14230]
  PCNPT3_t13009: tRNA-Met [K14230]
  PCNPT3_t13013: tRNA-Met [K14230]
  PCNPT3_t13015: tRNA-Met [K14230]
  PCNPT3_t13045: tRNA-Met [K14230]
  PCNPT3_t13029: tRNA-Met [K14230]
  PCNPT3_t13039: tRNA-Met [K14230]
  PCNPT3_t13069: tRNA-Phe [K14231]
  PCNPT3_t13073: tRNA-Phe [K14231]
  PCNPT3_t12989: tRNA-Pro [K14232]
  PCNPT3_t12997: tRNA-Pro [K14232]
  PCNPT3_t13101: tRNA-Pro [K14232]
  PCNPT3_t13065: tRNA-Pro [K14232]
  PCNPT3_t12965: tRNA-Ser [K14233]
  PCNPT3_t13001: tRNA-Ser [K14233]
  PCNPT3_t12999: tRNA-Ser [K14233]
  PCNPT3_t12987: tRNA-Ser [K14233]
  PCNPT3_t13095: tRNA-Ser [K14233]
  PCNPT3_t12945: tRNA-Thr [K14234]
  PCNPT3_t13071: tRNA-Thr [K14234]
  PCNPT3_t13111: tRNA-Thr [K14234]
  PCNPT3_t13085: tRNA-Trp [K14235]
  PCNPT3_t12963: tRNA-Tyr [K14236]
  PCNPT3_t13109: tRNA-Tyr [K14236]
  PCNPT3_t13003: tRNA-Val [K14237]
  PCNPT3_t12973: tRNA-Val [K14237]
  PCNPT3_t12975: tRNA-Val [K14237]
  PCNPT3_t12977: tRNA-Val [K14237]
  PCNPT3_t12981: tRNA-Val [K14237]
  PCNPT3_t12979: tRNA-Val [K14237]
